Organism: Amanita muscaria Koide BX008. Proteins placed by automatic annotation (unreviewed entries).

Sub-pathway: CTP from cytidine
Step 1 of 3: uridine/cytidine kinase (EC 2.7.1.48). Genes: M378DRAFT_73495 (A0A0C2XDT1)
  cytidine + ATP = CMP + ADP + H(+) [RHEA:24674]
  uridine + ATP = UMP + ADP + H(+) [RHEA:16825]

Pathway: CTP biosynthesis via salvage pathway (pyrimidine metabolism) in Amanita muscaria Koide BX008.
